Pathway: Teichoic acid biosynthesis - Kangiella koreensis
KEGG pathway kko00552
Organism: Kangiella koreensis (Prokaryotes > Bacteria > other Gammaproteobacteria > Kangiella)
Genes are placed on KEGG's reference pathway by orthology. The organism may not use every step.
Class: Metabolism > Glycan biosynthesis and metabolism

Teichoic acids (TAs) are a class of cell surface glycopolymers found in the cell wall of Gram-positive bacteria. They are anionic polymers consisting of glycerol phosphate (GroP) or ribitol phosphate (RboP) repeat units linked by phosphodiester bonds. There are two types of teichoic acids: wall teichoic acid (WTA), which is attached to peptidoglycan by a disaccharide linkage unit, and lipoteichoic acid (LTA), which is attached to the plasma membrane by the Glc-DAG anchor. The repat units of both WTA and LTA may further be modified by glycosyl residues and/or D-alanine esters, generating structural variations.

Reactions:
  di-trans,poly-cis-Undecaprenyl diphosphate => di-trans,poly-cis-Undecaprenyl phosphate. di-trans,poly-cis-Undecaprenyl diphosphate + H2O <=> di-trans,poly-cis-Undecaprenyl phosphate + Orthophosphate (R05627, EC 3.6.1.27). Catalysed by undecaprenyl-diphosphatase: Kkor_2161.
  UDP-N-acetyl-D-glucosamine + di-trans,poly-cis-Undecaprenyl phosphate => N-Acetyl-alpha-D-glucosaminyl-diphospho-ditrans,octacis-undecaprenol. UDP-N-acetyl-D-glucosamine + di-trans,poly-cis-Undecaprenyl phosphate <=> N-Acetyl-alpha-D-glucosaminyl-diphospho-ditrans,octacis-undecaprenol + UMP (R12859, EC 2.7.8.33). Catalysed by UDP-GlcNAc:undecaprenyl-phosphate/decaprenyl-phosphate GlcNAc-1-phosphate transferase: Kkor_0918.
